Methane metabolism - Dehalogenimonas lykanthroporepellens
KEGG pathway dly00680
Organism: Dehalogenimonas lykanthroporepellens (Prokaryotes > Bacteria > Chloroflexota > Dehalogenimonas)
Genes are placed on KEGG's reference pathway by orthology. The organism may not use every step.
Class: Metabolism > Energy metabolism

Methane is metabolized principally by methanotrophs and methanogens in the global carbon cycle. Methanotrophs consume methane as the only source of carbon, while methanogens produce methane as a metabolic byproduct. Methylotrophs, which are microorganisms that can obtain energy for growth by oxidizing one-carbon compounds, such as methanol and methane, are situated between methanotrophs and methanogens. Methanogens can obtain energy for growth by converting a limited number of substrates to methane under anaerobic conditions. Three types of methanogenic pathways are known: CO2 to methane, methanol to methane, and acetate to methane. Methanogens use 2-mercaptoethanesulfonate (CoM; coenzyme M) as the terminal methyl carrier in methanogenesis and have four enzymes for CoM biosynthesis. Coenzyme B-Coenzyme M heterodisulfide reductase (Hdr), requiring for the final reaction steps of methanogenic pathway, is divided into two types: cytoplasmic HdrABC in most methanogens and membrane-bound HdrED in Methanosarcina species. In methanotrophs and methyltrophs methane is oxidized to form formaldehyde, which is at the diverging point for further oxidation to CO2 for energy source and assimilation for biosynthesis. There are three pathways that convert formaldehyde to C2 or C3 compounds: serine pathway, ribulose monophosphate pathway, and xylulose monophosphate pathway. The first two pathways are found in prokaryotes and the third is found in yeast. As a special case of methylotrophs, various amines can be used as carbon sources in trimethylamine metabolism.

Reactions:
Glycine => L-Serine. 5,10-Methylenetetrahydrofolate + Glycine + H2O <=> Tetrahydrofolate + L-Serine (R00945, EC 2.1.2.1). Catalysed by glycine hydroxymethyltransferase: Dehly_1131.
D-Glycerate => 2-Phospho-D-glycerate. D-Glycerate + ATP <=> 2-Phospho-D-glycerate + ADP (R08572, EC 2.7.1.165). Catalysed by glycerate 2-kinase: Dehly_0560.
2-Phospho-D-glycerate <=> Phosphoenolpyruvate. 2-Phospho-D-glycerate <=> Phosphoenolpyruvate + H2O (R00658, EC 4.2.1.11). Catalysed by enolase 1/2/3: Dehly_0861.
Oxaloacetate => (S)-Malate. (S)-Malate + NAD+ <=> Oxaloacetate + NADH + H+ (R00342, EC 1.1.1.37). Catalysed by malate dehydrogenase: Dehly_0359.
Coenzyme M 7-mercaptoheptanoylthreonine-phosphate heterodisulfide => Coenzyme B + Coenzyme M. Coenzyme B + Coenzyme M + 2 Oxidized ferredoxin <=> Coenzyme M 7-mercaptoheptanoylthreonine-phosphate heterodisulfide + 2 Reduced ferredoxin + 2 H+ (R11931, EC 1.8.7.3). Catalysed by heterodisulfide reductase subunit A2: Dehly_0707, Dehly_0730; heterodisulfide reductase subunit B2: Dehly_0731; heterodisulfide reductase subunit C2: Dehly_0732.
Coenzyme M 7-mercaptoheptanoylthreonine-phosphate heterodisulfide => Coenzyme B + Coenzyme M. Coenzyme B + Coenzyme M + 2 Coenzyme F420 + 2 Reduced ferredoxin + 2 H+ <=> Coenzyme M 7-mercaptoheptanoylthreonine-phosphate heterodisulfide + 2 Reduced coenzyme F420 + 2 Oxidized ferredoxin (R11928, EC 1.8.98.4). Catalysed by heterodisulfide reductase subunit A2: Dehly_0707, Dehly_0730; heterodisulfide reductase subunit B2: Dehly_0731; heterodisulfide reductase subunit C2: Dehly_0732.
Coenzyme M 7-mercaptoheptanoylthreonine-phosphate heterodisulfide => Coenzyme B + Coenzyme M. Coenzyme B + Coenzyme M + 2 Reduced ferredoxin + 2 H+ <=> Coenzyme M 7-mercaptoheptanoylthreonine-phosphate heterodisulfide + 2 Oxidized ferredoxin + 2 Hydrogen (R11943, EC 1.8.98.5). Catalysed by heterodisulfide reductase subunit A2: Dehly_0707, Dehly_0730; heterodisulfide reductase subunit B2: Dehly_0731; heterodisulfide reductase subunit C2: Dehly_0732; F420-non-reducing hydrogenase large subunit: Dehly_0726; F420-non-reducing hydrogenase iron-sulfur subunit: Dehly_0729; F420-non-reducing hydrogenase small subunit: Dehly_0727.
Coenzyme M 7-mercaptoheptanoylthreonine-phosphate heterodisulfide => Coenzyme B + Coenzyme M. Coenzyme B + Coenzyme M + 2 Reduced ferredoxin + 2 CO2 + 2 H+ <=> Coenzyme M 7-mercaptoheptanoylthreonine-phosphate heterodisulfide + 2 Oxidized ferredoxin + 2 Formate (R11944, EC 1.8.98.6). Catalysed by heterodisulfide reductase subunit A2: Dehly_0707, Dehly_0730; heterodisulfide reductase subunit B2: Dehly_0731; heterodisulfide reductase subunit C2: Dehly_0732; F420-non-reducing hydrogenase iron-sulfur subunit: Dehly_0729.
Acetate <=> Acetyl-CoA. ATP + Acetate + CoA <=> AMP + Diphosphate + Acetyl-CoA (R00235, EC 6.2.1.1). Catalysed by acetyl-CoA synthetase: Dehly_1002.
Acetyl-CoA => 5-Methyl-5,6,7,8-tetrahydromethanopterin. Acetyl-CoA + 5,6,7,8-Tetrahydromethanopterin <=> CoA + 5-Methyl-5,6,7,8-tetrahydromethanopterin + CO (R09096). Catalysed by acetyl-CoA decarbonylase/synthase, CODH/ACS complex subunit delta: Dehly_0816; acetyl-CoA decarbonylase/synthase, CODH/ACS complex subunit gamma: Dehly_0818.
(2R)-3-Sulfolactate => 3-Sulfopyruvate. (2R)-3-Sulfolactate + NAD+ <=> 3-Sulfopyruvate + NADH + H+ (R07136, EC 1.1.1.37). Catalysed by malate dehydrogenase: Dehly_0359.
Glycerone phosphate <=> D-Fructose 1,6-bisphosphate. D-Fructose 1,6-bisphosphate <=> Glycerone phosphate + D-Glyceraldehyde 3-phosphate (R01068, EC 4.1.2.13). Catalysed by fructose 1,6-bisphosphate aldolase/phosphatase: Dehly_1005.
D-Fructose 1,6-bisphosphate => D-Fructose 6-phosphate. D-Fructose 1,6-bisphosphate + H2O <=> D-Fructose 6-phosphate + Orthophosphate (R00762, EC 3.1.3.11). Catalysed by fructose 1,6-bisphosphate aldolase/phosphatase: Dehly_1005.
D-Fructose 6-phosphate => D-Fructose 1,6-bisphosphate. ATP + D-Fructose 6-phosphate <=> ADP + D-Fructose 1,6-bisphosphate (R00756, EC 2.7.1.11). Catalysed by 6-phosphofructokinase 1: Dehly_0918.
3-Phospho-D-glycerate => 3-Phosphonooxypyruvate. 3-Phospho-D-glycerate + NAD+ <=> 3-Phosphonooxypyruvate + NADH + H+ (R01513, EC 1.1.1.95). Catalysed by D-3-phosphoglycerate dehydrogenase / 2-oxoglutarate reductase: Dehly_0744.
CO2 <=> CO. CO + H2O + 2 Oxidized ferredoxin <=> CO2 + 2 Reduced ferredoxin + 2 H+ (R07157, EC 1.2.7.4). Catalysed by anaerobic carbon-monoxide dehydrogenase iron sulfur subunit: Dehly_0992.
CO => Acetyl-CoA. Acetyl-CoA + Tetrahydrosarcinapterin <=> CoA + 5-Methyl-H4SPT + CO (R10219). Catalysed by acetyl-CoA decarbonylase/synthase, CODH/ACS complex subunit delta: Dehly_0816; acetyl-CoA decarbonylase/synthase, CODH/ACS complex subunit gamma: Dehly_0818.
L-Serine => 5,10-Methylenetetrahydromethanopterin. L-Serine + 5,6,7,8-Tetrahydromethanopterin <=> 5,10-Methylenetetrahydromethanopterin + Glycine + H2O (R09099, EC 2.1.2.1). Catalysed by glycine hydroxymethyltransferase: Dehly_1131.
2-Phospho-D-glycerate <=> 3-Phospho-D-glycerate (R01518, EC 5.4.2.12). Catalysed by 2,3-bisphosphoglycerate-independent phosphoglycerate mutase: Dehly_0045, Dehly_0700.
CO2 => Formate. Formate + NADP+ <=> CO2 + NADPH + H+ (R00134, EC 1.17.1.10). Catalysed by formate dehydrogenase (NADP+) alpha subunit: Dehly_0227; formate dehydrogenase (NADP+) beta subunit: Dehly_0151.
Formate => CO2. Formate + NAD+ <=> H+ + CO2 + NADH (R00519, EC 1.17.1.9). Catalysed by formate dehydrogenase major subunit: Dehly_0033, Dehly_0034, Dehly_0443; formate dehydrogenase iron-sulfur subunit: Dehly_0027, Dehly_0032, Dehly_0444.
Acetyl-CoA => Pyruvate. 2 Reduced ferredoxin + Acetyl-CoA + CO2 + 2 H+ <=> 2 Oxidized ferredoxin + Pyruvate + CoA (R01196, EC 1.2.7.1). Catalysed by pyruvate ferredoxin oxidoreductase alpha subunit: Dehly_0627; pyruvate ferredoxin oxidoreductase beta subunit: Dehly_0626; pyruvate ferredoxin oxidoreductase delta subunit: Dehly_0628; pyruvate ferredoxin oxidoreductase gamma subunit: Dehly_0629.
Pyruvate => Phosphoenolpyruvate. ATP + Pyruvate + H2O <=> AMP + Phosphoenolpyruvate + Orthophosphate (R00199, EC 2.7.9.2). Catalysed by pyruvate, water dikinase: Dehly_0790.
Coenzyme F420 => Reduced coenzyme F420. Coenzyme F420 + Hydrogen <=> Reduced coenzyme F420 (R03025, EC 1.12.98.1). Catalysed by coenzyme F420 hydrogenase subunit delta: Dehly_0725.

Compounds on the reference map, across all species:
CO2; Pyruvate; Acetyl-CoA; Acetate; Oxaloacetate; Glycine; Glyoxylate; Formate; L-Serine; Formaldehyde; Phosphoenolpyruvate; L-Tyrosine; D-Fructose 6-phosphate; Tetrahydrofolate; Glycerone phosphate; D-Glyceraldehyde 3-phosphate; Methanol; 5,10-Methylenetetrahydrofolate; (S)-Malate; Hydroxypyruvate; Glycerone; 3-Phospho-D-glycerate; D-Ribulose 5-phosphate; Methylamine; Acetyl phosphate; D-Xylulose 5-phosphate; CO; D-Glycerate; 2-Oxoadipate; D-Fructose 1,6-bisphosphate; Tyramine; Dimethylamine; Trimethylamine; Sulfoacetaldehyde; 2-Phospho-D-glycerate; Methanofuran; Coenzyme F420; Formylmethanofuran; O-Phospho-L-serine; S-Formylglutathione; N-Methyl-L-glutamate; Reduced coenzyme F420; Trimethylamine N-oxide; 5,6,7,8-Tetrahydromethanopterin; 5-Formyl-5,6,7,8-tetrahydromethanopterin; Methane; 3-Phosphonooxypyruvate; Coenzyme M; 2-(Methylthio)ethanesulfonate; 5,10-Methenyltetrahydromethanopterin; L-Malyl-CoA; 5,10-Methylenetetrahydromethanopterin; 5-Methyl-5,6,7,8-tetrahydromethanopterin; Coenzyme B; 5-Amino-6-(1-D-ribitylamino)uracil; Coenzyme M 7-mercaptoheptanoylthreonine-phosphate heterodisulfide; 3-Sulfopyruvate; D-arabino-Hex-3-ulose 6-phosphate; (2R)-O-Phospho-3-sulfolactate; (2R)-3-Sulfolactate; S-(Hydroxymethyl)glutathione; (R)-(Homo)2-citrate; 2-Oxopimelate; 2-Oxosuberate; 7-Oxoheptanoic acid; 7-Mercaptoheptanoic acid; 7-Mercaptoheptanoylthreonine; (-)-threo-Iso(homo)2-citrate; (R)-(Homo)3-citrate; (-)-threo-Iso(homo)3-citrate; 5-Methyl-H4SPT; Tetrahydrosarcinapterin; Coenzyme F420-3; Coenzyme F420-1; Coenzyme F420-0; 7,8-Didemethyl-8-hydroxy-5-deazariboflavin; (2S)-Lactyl-2-diphospho-5'-guanosine; (2S)-2-Phospholactate; cis-(Homo)2-aconitate; cis-(Homo)3-aconitate; gamma-Glutamyltyramine; (5-Formylfuran-3-yl)methyl phosphate; [5-(Aminomethyl)furan-3-yl]methyl phosphate; [5-(Aminomethyl)furan-3-yl]methyl diphosphate; (4-{4-[2-(gamma-L-Glutamylamino)ethyl]phenoxymethyl}furan-2-yl)methanamine; 5-Amino-5-(4-hydroxybenzyl)-6-(D-ribitylimino)-5,6-dihydrouracil; Dehydro coenzyme F420-0; Enolpyruvoyl-2-diphospho-5'-guanosine

Related pathways:
Glycolysis / Gluconeogenesis; Pentose phosphate pathway; Glycine, serine and threonine metabolism; Lysine biosynthesis; Glyoxylate and dicarboxylate metabolism; Other carbon fixation pathways; Riboflavin metabolism; Folate biosynthesis; Nitrogen metabolism; Sulfur metabolism
